Target: Pdk4
Organism: Rattus norvegicus (translated from human by orthology)
Identifier: A0A8I6GLB7

Regulation collected from pathway and interaction resources:
1. Ppara (Peroxisome proliferator-activated receptor alpha) induces transcription of Pdk4 [ExTRI, GEREDB, NTNU.Curated, TRRUST, DoRothEA confidence D; PMID 11554740, 15292029, 15955060, 16623704, 17202796, 17669420, 20638986, 21625432]
2. Esrra (Steroid hormone receptor ERR1) induces transcription of Pdk4 [ExTRI, GEREDB, IntAct, NTNU.Curated, DoRothEA confidence D; PMID 16314495, 16623704, 17079227, 17202796, 19451226, 19703515, 21625432]
3. Foxo1 (Forkhead box protein O1) induces transcription of Pdk4 [ARACNe-GTEx, ExTRI, NTNU.Curated, Pavlidis2021, TFactS, DoRothEA confidence A; PMID 12820900, 15047604, 17079227, 19703515, 21081708]
4. Ppard induces transcription of Pdk4 [ExTRI, GEREDB, NTNU.Curated, TRRUST, DoRothEA confidence D; PMID 15955060, 18308721, 19928766, 21750705]
5. Esrrg (Estrogen-related receptor gamma) induces transcription of Pdk4 [ExTRI, GEREDB, NTNU.Curated; PMID 17079227, 19690166, 23050013]
6. A6HJ62 induces transcription of Pdk4 [ExTRI, NTNU.Curated; PMID 17360981, 22698918]
7. Nr0b2 (Nuclear receptor subfamily 0 group B member 2) represses transcription of Pdk4 [ExTRI, NTNU.Curated; PMID 21081708, 22698918]
8. A0A8I6A306 induces transcription of Pdk4 [NTNU.Curated; PMID 21081708]
9. A6I636 represses transcription of Pdk4 [ExTRI, NTNU.Curated; PMID 19690166]
10. A6J8V5 induces transcription of Pdk4 [ExTRI, NTNU.Curated; PMID 19451226]
11. A6K6Z2 induces transcription of Pdk4 [ExTRI, NTNU.Curated; PMID 15047604]
12. Cebpb (CCAAT/enhancer-binding protein beta) induces transcription of Pdk4 [ExTRI, NTNU.Curated; PMID 21586575]
13. E2f4 regulates transcription of Pdk4 [HTRIdb; PMID 17531812]
14. Hand2 (Heart- and neural crest derivatives-expressed protein 2) induces transcription of Pdk4 [GOA; PMID 24161931]
15. Hnf4a induces transcription of Pdk4 [ExTRI, NTNU.Curated, PAZAR, DoRothEA confidence D; PMID 15967803]
16. Ncor1 represses transcription of Pdk4 [GOA; PMID 19955185]
17. Nfkb1 represses transcription of Pdk4 [TRRUST, DoRothEA confidence D; PMID 21625432]
18. Nr3c1 induces transcription of Pdk4 [ExTRI, NTNU.Curated; PMID 15047604]
19. Rela represses transcription of Pdk4 [TRRUST, DoRothEA confidence D; PMID 21625432]
20. Sp1 (Transcription factor Sp1) induces transcription of Pdk4 [ExTRI, NTNU.Curated; PMID 16757381]
21. Binding partners, no direction known: Pdk4 [HINT, HPRD; PMID 11978179, 18658136, 21904029, 34274549]